Organism: Methanoculleus taiwanensis. Proteins placed by automatic annotation (unreviewed entries).

Member: 5-amino-6-(D-ribitylamino)uracil--L-tyrosine 4-hydroxyphenyl transferase (EC 2.5.1.147). Genes: cofH (ABH15_01450, A0A498H1M8), cofH (ABH15_01420, A0A498H513)
  5-amino-6-(D-ribitylamino)uracil + L-tyrosine + S-adenosyl-L-methionine = 5-amino-5-(4-hydroxybenzyl)-6-(D-ribitylimino)-5,6-dihydrouracil + 2-iminoacetate + 5'-deoxyadenosine + L-methionine + H(+) [RHEA:55200]
Member: 7,8-didemethyl-8-hydroxy-5-deazariboflavin synthase (EC 4.3.1.32). Genes: cofG (ABH15_04710, A0A498H689)
  5-amino-5-(4-hydroxybenzyl)-6-(D-ribitylimino)-5,6-dihydrouracil + S-adenosyl-L-methionine = 7,8-didemethyl-8-hydroxy-5-deazariboflavin + 5'-deoxyadenosine + L-methionine + NH4(+) + H(+) [RHEA:55204]

Pathway: coenzyme F0 biosynthesis (cofactor biosynthesis) in Methanoculleus taiwanensis.
